# Aminobenzoate degradation - Candidatus Nitrosomarinus catalinensis
KEGG pathway nct00627
Organism: Candidatus Nitrosomarinus catalinensis (Prokaryotes > Archaea > Nitrososphaerota > Nitrosomarinus)
The steps and any description are KEGG's general ones. This genome's genes are matched to them by orthology.
Class: Metabolism > Xenobiotics biodegradation and metabolism

[Reactions]
- Benzoyl phosphate => Benzoate. Benzoyl phosphate + H2O <=> Benzoate + Orthophosphate (R01421, EC 3.6.1.7). Catalysed by acylphosphatase: acyP (NMSP_0109).
- Phenol => 4-Hydroxybenzoate. 4-Hydroxybenzoate <=> Phenol + CO2 (R01238, EC 4.1.1.61). Catalysed by flavin prenyltransferase: NMSP_0728.
